Organism: Hebeloma cylindrosporum. Proteins placed by automatic annotation (unreviewed entries).

Sub-pathway: glutathione from L-cysteine and L-glutamate
Step 1 of 2: glutamate--cysteine ligase (EC 6.3.2.2). Genes: M413DRAFT_441977 (A0A0C3CNB8), GCS (A0A451ER05)
  L-cysteine + L-glutamate + ATP = gamma-L-glutamyl-L-cysteine + ADP + phosphate + H(+) [RHEA:13285]
Step 2 of 2: glutathione synthase (EC 6.3.2.3). Genes: M413DRAFT_69714 (A0A0C2YPT9), GSH2 (A0A4Y5UY67)
  gamma-L-glutamyl-L-cysteine + glycine + ATP = glutathione + ADP + phosphate + H(+) [RHEA:13557]

Pathway: glutathione biosynthesis (sulfur metabolism) in Hebeloma cylindrosporum.
